Photosynthesis > photophosphorylation > photosystem II > assembly > HCF244-OHP assembly factor complex > scaffold component HCF244
Eucalyptus grandis, MapMan bin assignment (PLAZA 5.0)

Identifier: 1.1.1.3.7.1
Parent bin: Photosynthesis > photophosphorylation > photosystem II > assembly > HCF244-OHP assembly factor complex

Genes assigned to this bin (1):
- LOC104455535 (protein HIGH CHLOROPHYLL FLUORESCENCE PHENOTYPE 244, chloroplastic)
